Organism: Ophiostoma piceae UAMH 11346. Proteins placed by automatic annotation (unreviewed entries).

Other members. Genes: F503_05487 (S3CBW6)

Pathway: L-alanine degradation via transaminase pathway (amino-acid degradation) in Ophiostoma piceae UAMH 11346.
